Organism: Streptomyces qinglanensis. Proteins placed by automatic annotation (unreviewed entries).

Sub-pathway: L-histidine from 5-phospho-alpha-D-ribose 1-diphosphate
Step 1 of 9: ATP phosphoribosyltransferase (EC 2.4.2.17). Genes: hisG (SAMN05421870_11660, A0A1H9WA27)
  1-(5-phospho-beta-D-ribosyl)-ATP + diphosphate = 5-phospho-alpha-D-ribose 1-diphosphate + ATP [RHEA:18473]
Step 2 of 9: phosphoribosyl-ATP diphosphatase (EC 3.6.1.31). Genes: hisE (SAMN05421870_11659, A0A1E7K4D2)
  1-(5-phospho-beta-D-ribosyl)-ATP + H2O = 1-(5-phospho-beta-D-ribosyl)-5'-AMP + diphosphate + H(+) [RHEA:22828]
Step 3 of 9: phosphoribosyl-AMP cyclohydrolase (EC 3.5.4.19); phosphoribosyl-ATP diphosphatase (EC 3.6.1.31). Genes: hisI (SAMN05421870_101298, A0A1H9NDG1)
  1-(5-phospho-beta-D-ribosyl)-5'-AMP + H2O = 1-(5-phospho-beta-D-ribosyl)-5-[(5-phospho-beta-D-ribosylamino)methylideneamino]imidazole-4-carboxamide [RHEA:20049]
  1-(5-phospho-beta-D-ribosyl)-ATP + H2O = 1-(5-phospho-beta-D-ribosyl)-5'-AMP + diphosphate + H(+) [RHEA:22828]
Step 4 of 9: 1-(5-phosphoribosyl)-5-[(5-phosphoribosylamino)methylideneamino]imidazole-4-carboxamide isomerase (EC 5.3.1.16); phosphoribosylanthranilate isomerase (EC 5.3.1.24). Genes: priA (SAMN05421870_101315, A0A1H9NDV6)
  1-(5-phospho-beta-D-ribosyl)-5-[(5-phospho-beta-D-ribosylamino)methylideneamino]imidazole-4-carboxamide = 5-[(5-phospho-1-deoxy-D-ribulos-1-ylimino)methylamino]-1-(5-phospho-beta-D-ribosyl)imidazole-4-carboxamide [RHEA:15469]
  N-(5-phospho-beta-D-ribosyl)anthranilate = 1-(2-carboxyphenylamino)-1-deoxy-D-ribulose 5-phosphate [RHEA:21540]
Step 5 of 9: imidazole glycerol-phosphate synthase (EC 4.3.2.10). Genes: hisF (SAMN05421870_101313, A0A1H9NDZ1)
  5-[(5-phospho-1-deoxy-D-ribulos-1-ylimino)methylamino]-1-(5-phospho-beta-D-ribosyl)imidazole-4-carboxamide + L-glutamine = D-erythro-1-(imidazol-4-yl)glycerol 3-phosphate + 5-amino-1-(5-phospho-beta-D-ribosyl)imidazole-4-carboxamide + L-glutamate + H(+) [RHEA:24793]
Step 5 of 9: imidazole glycerol-phosphate synthase (EC 4.3.2.10); glutaminase (EC 3.5.1.2). Genes: hisH (SAMN05421870_101316, A0A1H9NEH9)
  5-[(5-phospho-1-deoxy-D-ribulos-1-ylimino)methylamino]-1-(5-phospho-beta-D-ribosyl)imidazole-4-carboxamide + L-glutamine = D-erythro-1-(imidazol-4-yl)glycerol 3-phosphate + 5-amino-1-(5-phospho-beta-D-ribosyl)imidazole-4-carboxamide + L-glutamate + H(+) [RHEA:24793]
  L-glutamine + H2O = L-glutamate + NH4(+) [RHEA:15889]
Step 6 of 9: imidazoleglycerol-phosphate dehydratase (EC 4.2.1.19). Genes: hisB (SAMN05421870_101318, A0A1H9NE62)
  D-erythro-1-(imidazol-4-yl)glycerol 3-phosphate = 3-(imidazol-4-yl)-2-oxopropyl phosphate + H2O [RHEA:11040]
Step 7 of 9: histidinol-phosphate transaminase (EC 2.6.1.9). Genes: hisC (SAMN05421870_101319, A0A1H9NFQ9)
  L-histidinol phosphate + 2-oxoglutarate = 3-(imidazol-4-yl)-2-oxopropyl phosphate + L-glutamate [RHEA:23744]
Step 8 of 9: histidinol-phosphatase (EC 3.1.3.15); inositol-phosphate phosphatase (EC 3.1.3.25). Genes: SAMN05421870_10971 (A0A1H9URH4)
  L-histidinol phosphate + H2O = L-histidinol + phosphate [RHEA:14465]
  a myo-inositol phosphate + H2O = myo-inositol + phosphate [RHEA:24056]
Step 9 of 9: histidinol dehydrogenase (EC 1.1.1.23). Genes: hisD (SAMN05421870_101320, A0A1H9NEB2)
  L-histidinol + 2 NAD(+) + H2O = L-histidine + 2 NADH + 3 H(+) [RHEA:20641]

Pathway: L-histidine biosynthesis (amino-acid biosynthesis) in Streptomyces qinglanensis.
